L-asparagine biosynthesis in Temnothorax curvispinosus

Class: Amino-acid biosynthesis. Proteins placed by automatic annotation (unreviewed entries).

Sub-pathway: L-asparagine from L-aspartate (L-Gln route)
Step 1 of 1: asparagine synthase (glutamine-hydrolyzing) (EC 6.3.5.4). Genes: LOC112452311 (A0A6J1PF92)
  L-aspartate + L-glutamine + ATP + H2O = L-asparagine + L-glutamate + AMP + diphosphate + H(+) [RHEA:12228]
